Pathway: Ubiquinone and other terpenoid-quinone biosynthesis - Nymphaea colorata (blue-petal water lily)
KEGG pathway ncol00130
Organism: Nymphaea colorata (blue-petal water lily) (Eukaryotes > Plants > Basal angiosperms > Water-lily family)
Genes are placed on KEGG's reference pathway by orthology. The organism may not use every step.
Class: Metabolism > Metabolism of cofactors and vitamins

Ubiquinone (UQ), also called coenzyme Q, and plastoquinone (PQ) are electron carriers in oxidative phosphorylation and photosynthesis, respectively. The quinoid nucleus of ubiquinone is derived from the shikimate pathway; 4-hydroxybenzoate is directly formed from chorismate in bacteria, while it can be formed from either chorismate or tyrosine in yeast. The following biosynthesis of terpenoid moiety involves reactions of prenylation, decarboxylation, and three hydroxylations alternating with three methylations. The order of these reactions are somewhat different between bacteria and yeast. Phylloquinone (vitamin K1), menaquinone (vitamin K2), and tocopherol (vitamin E) are fat-soluble vitamins. Phylloquinone is a compound present in all photosynthetic plants serving as a cofactor for photosystem I-mediated electron transport. Menaquinone is an obligatory component of the electron-transfer pathway in bacteria.

Tocopherol/tocotorienol biosynthesis, homogentisate + phytyl/geranylgeranyl-PP => tocopherol/tocotorienol (module M00112, complete in this genome)
1. Phytyl diphosphate + Homogentisate => 2-Methyl-6-phytylquinol. Phytyl diphosphate + Homogentisate <=> 2-Methyl-6-phytylquinol + Diphosphate + CO2 (R07500, EC 2.5.1.115). Catalysed by homogentisate phytyltransferase / homogentisate geranylgeranyltransferase: 116250791.
2. 2-Methyl-6-phytylquinol => 2,3-Dimethyl-5-phytylquinol. 2-Methyl-6-phytylquinol + S-Adenosyl-L-methionine <=> 2,3-Dimethyl-5-phytylquinol + S-Adenosyl-L-homocysteine (R07501, EC 2.1.1.295). Catalysed by MPBQ/MSBQ methyltransferase: 116248949.
3. 2,3-Dimethyl-5-phytylquinol <=> gamma-Tocopherol (R07502, EC 5.5.1.24). Catalysed by tocopherol cyclase: 116254650.
4. gamma-Tocopherol => alpha-Tocopherol. S-Adenosyl-L-methionine + gamma-Tocopherol <=> S-Adenosyl-L-homocysteine + alpha-Tocopherol (R07236, EC 2.1.1.95). Catalysed by tocopherol O-methyltransferase: 116253313, 116265400, 116266046.
5. From the product of step 1: 2-Methyl-6-phytylquinol <=> delta-Tocopherol (R07503, EC 5.5.1.24). Catalysed by tocopherol cyclase: 116254650.
6. delta-Tocopherol => beta-Tocopherol. delta-Tocopherol + S-Adenosyl-L-methionine <=> beta-Tocopherol + S-Adenosyl-L-homocysteine (R07504, EC 2.1.1.95). Catalysed by tocopherol O-methyltransferase: 116253313, 116265400, 116266046.
7. From the substrate of step 1: Geranylgeranyl diphosphate + Homogentisate => 6-Geranylgeranyl-2-methylbenzene-1,4-diol. Geranylgeranyl diphosphate + Homogentisate <=> Diphosphate + 6-Geranylgeranyl-2-methylbenzene-1,4-diol + CO2 (R10708, EC 2.5.1.116). Catalysed by homogentisate phytyltransferase / homogentisate geranylgeranyltransferase: 116250791.
8. 6-Geranylgeranyl-2-methylbenzene-1,4-diol => 6-Geranylgeranyl-2,3-dimethylbenzene-1,4-diol. S-Adenosyl-L-methionine + 6-Geranylgeranyl-2-methylbenzene-1,4-diol <=> S-Adenosyl-L-homocysteine + 6-Geranylgeranyl-2,3-dimethylbenzene-1,4-diol (R10710, EC 2.1.1.295). Catalysed by MPBQ/MSBQ methyltransferase: 116248949.
9. 6-Geranylgeranyl-2,3-dimethylbenzene-1,4-diol => gamma-Tocotrienol. gamma-Tocotrienol <=> 6-Geranylgeranyl-2,3-dimethylbenzene-1,4-diol (R10624, EC 5.5.1.24). Catalysed by tocopherol cyclase: 116254650.
10. gamma-Tocotrienol => alpha-Tocotrienol. S-Adenosyl-L-methionine + gamma-Tocotrienol <=> S-Adenosyl-L-homocysteine + alpha-Tocotrienol (R10491, EC 2.1.1.95). Catalysed by tocopherol O-methyltransferase: 116253313, 116265400, 116266046.
11. From the product of step 7: 6-Geranylgeranyl-2-methylbenzene-1,4-diol => delta-Tocotrienol. delta-Tocotrienol <=> 6-Geranylgeranyl-2-methylbenzene-1,4-diol (R10623, EC 5.5.1.24). Catalysed by tocopherol cyclase: 116254650.
12. delta-Tocotrienol => beta-Tocotrienol. S-Adenosyl-L-methionine + delta-Tocotrienol <=> S-Adenosyl-L-homocysteine + beta-Tocotrienol (R10492, EC 2.1.1.95). Catalysed by tocopherol O-methyltransferase: 116253313, 116265400, 116266046.

Phylloquinone biosynthesis, chorismate (+ phytyl-PP) => phylloquinol (module M00932, complete in this genome)
1. Chorismate <=> Isochorismate (R01717, EC 5.4.4.2). Catalysed by menaquinone-specific isochorismate synthase: 116256748; isochorismate synthase / 2-succinyl-5-enolpyruvyl-6-hydroxy-3-cyclohexene-1-carboxylate synthase / 2-succinyl-6-hydroxy-2,4-cyclohexadiene-1-carboxylate synthase / o-succinylbenzoate synthase: 116250127.
2. Isochorismate => 2-Succinyl-5-enolpyruvyl-6-hydroxy-3-cyclohexene-1-carboxylate. Isochorismate + 2-Oxoglutarate <=> 2-Succinyl-5-enolpyruvyl-6-hydroxy-3-cyclohexene-1-carboxylate + CO2 (R08165, EC 2.2.1.9). Catalysed by isochorismate synthase / 2-succinyl-5-enolpyruvyl-6-hydroxy-3-cyclohexene-1-carboxylate synthase / 2-succinyl-6-hydroxy-2,4-cyclohexadiene-1-carboxylate synthase / o-succinylbenzoate synthase: 116250127.
3. 2-Succinyl-5-enolpyruvyl-6-hydroxy-3-cyclohexene-1-carboxylate => (1R,6R)-6-Hydroxy-2-succinylcyclohexa-2,4-diene-1-carboxylate. 2-Succinyl-5-enolpyruvyl-6-hydroxy-3-cyclohexene-1-carboxylate <=> (1R,6R)-6-Hydroxy-2-succinylcyclohexa-2,4-diene-1-carboxylate + Pyruvate (R08166, EC 4.2.99.20). Catalysed by isochorismate synthase / 2-succinyl-5-enolpyruvyl-6-hydroxy-3-cyclohexene-1-carboxylate synthase / 2-succinyl-6-hydroxy-2,4-cyclohexadiene-1-carboxylate synthase / o-succinylbenzoate synthase: 116250127.
4. (1R,6R)-6-Hydroxy-2-succinylcyclohexa-2,4-diene-1-carboxylate => 2-Succinylbenzoate. 2-Succinylbenzoate + H2O <=> (1R,6R)-6-Hydroxy-2-succinylcyclohexa-2,4-diene-1-carboxylate (R04031, EC 4.2.1.113). Catalysed by isochorismate synthase / 2-succinyl-5-enolpyruvyl-6-hydroxy-3-cyclohexene-1-carboxylate synthase / 2-succinyl-6-hydroxy-2,4-cyclohexadiene-1-carboxylate synthase / o-succinylbenzoate synthase: 116250127.
5. 2-Succinylbenzoate => 2-Succinylbenzoyl-CoA. ATP + 2-Succinylbenzoate + CoA <=> AMP + Diphosphate + 2-Succinylbenzoyl-CoA (R04030, EC 6.2.1.26). Catalysed by o-succinylbenzoate---CoA ligase: 116255152.
6. 2-Succinylbenzoyl-CoA <=> 1,4-Dihydroxy-2-naphthoyl-CoA. 2-Succinylbenzoyl-CoA <=> 1,4-Dihydroxy-2-naphthoyl-CoA + H2O (R07263, EC 4.1.3.36). Catalysed by naphthoate synthase: 116264609.
7. 1,4-Dihydroxy-2-naphthoyl-CoA => 1,4-Dihydroxy-2-naphthoate. 1,4-Dihydroxy-2-naphthoyl-CoA + H2O <=> 1,4-Dihydroxy-2-naphthoate + CoA (R07262, EC 3.1.2.28). Catalysed by 1,4-dihydroxy-2-naphthoyl-CoA hydrolase: 116262340.
8. 1,4-Dihydroxy-2-naphthoate => 2-Carboxy-1,4-naphthoquinone. Reaction R12254. No gene is listed for this step.
9. 2-Carboxy-1,4-naphthoquinone + Phytyl diphosphate => 2-Phytyl-1,4-naphthoquinone. Phytyl diphosphate + 2-Carboxy-1,4-naphthoquinone <=> 2-Phytyl-1,4-naphthoquinone + Diphosphate + CO2 (R12255, EC 2.5.1.130). Catalysed by 2-carboxy-1,4-naphthoquinone phytyltransferase: 116262001.
10. 2-Phytyl-1,4-naphthoquinone => Demethylphylloquinol. 2-Phytyl-1,4-naphthoquinone + NADPH + H+ <=> Demethylphylloquinol + NADP+ (R11061, EC 1.6.5.12). Catalysed by demethylphylloquinone reductase: 116259399.
11. Demethylphylloquinol => Phylloquinol. Demethylphylloquinol + S-Adenosyl-L-methionine <=> Phylloquinol + S-Adenosyl-L-homocysteine (R04994, EC 2.1.1.329). Catalysed by demethylphylloquinol methyltransferase: 116248965.

Plastoquinone biosynthesis, homogentisate + solanesyl-PP => plastoquinol (module M00933, complete in this genome)
1. Homogentisate + all-trans-Nonaprenyl diphosphate => 2-Methyl-6-solanyl-1,4-benzoquinol. Homogentisate + all-trans-Nonaprenyl diphosphate <=> 2-Methyl-6-solanyl-1,4-benzoquinol + Diphosphate + CO2 (R08782, EC 2.5.1.117). Catalysed by homogentisate solanesyltransferase: 116249599.
2. 2-Methyl-6-solanyl-1,4-benzoquinol => Plastoquinol-9. S-Adenosyl-L-methionine + 2-Methyl-6-solanyl-1,4-benzoquinol <=> S-Adenosyl-L-homocysteine + Plastoquinol-9 (R10709, EC 2.1.1.295). Catalysed by MPBQ/MSBQ methyltransferase: 116248949.

Ubiquinone biosynthesis, eukaryotes, 4-hydroxybenzoate + polyprenyl-PP => ubiquinone (module M00128, partly present)
1. 4-Hydroxybenzoate + all-trans-Polyprenyl diphosphate => 4-Hydroxy-3-polyprenylbenzoate. all-trans-Polyprenyl diphosphate + 4-Hydroxybenzoate <=> 4-Hydroxy-3-polyprenylbenzoate + Diphosphate (R05000, EC 2.5.1.39). Catalysed by 4-hydroxybenzoate polyprenyltransferase: 116247473, 116247474, 116248565, 116249121.
2. 4-Hydroxy-3-polyprenylbenzoate => 3,4-Dihydroxy-5-polyprenylbenzoate. 4-Hydroxy-3-polyprenylbenzoate + 2 Reduced [2Fe-2S] ferredoxin + Oxygen + 2 H+ <=> 3,4-Dihydroxy-5-polyprenylbenzoate + 2 Oxidized [2Fe-2S] ferredoxin + H2O (R08770, EC 1.14.15.45). Catalysed by 4-hydroxy-3-polyprenylbenzoate 5-hydroxylase / 2-methoxy-6-polyprenylphenol 4-hydroxylase: 116252065.
3. 3,4-Dihydroxy-5-polyprenylbenzoate => 3-Methoxy-4-hydroxy-5-polyprenylbenzoate. 3,4-Dihydroxy-5-polyprenylbenzoate + S-Adenosyl-L-methionine <=> 3-Methoxy-4-hydroxy-5-polyprenylbenzoate + S-Adenosyl-L-homocysteine (R08771, EC 2.1.1.114). Catalysed by polyprenyldihydroxybenzoate methyltransferase / 3-demethylubiquinol 3-O-methyltransferase: 116247904.
4. 3-Methoxy-4-hydroxy-5-polyprenylbenzoate => 2-Polyprenyl-6-methoxyphenol. 3-Methoxy-4-hydroxy-5-polyprenylbenzoate <=> 2-Polyprenyl-6-methoxyphenol + CO2 (R08772, EC 4.1.1.130). Catalysed by 4-hydroxy-3-methoxy-5-polyprenylbenzoate decarboxylase: 116267803.
5. 2-Polyprenyl-6-methoxyphenol => 2-Methoxy-6-all-trans-polyprenyl-1,4-benzoquinol. 2-Polyprenyl-6-methoxyphenol + 2 Reduced [2Fe-2S] ferredoxin + Oxygen + 2 H+ <=> 2-Methoxy-6-all-trans-polyprenyl-1,4-benzoquinol + 2 Oxidized [2Fe-2S] ferredoxin + H2O (R13426, EC 1.14.15.46). Catalysed by 4-hydroxy-3-polyprenylbenzoate 5-hydroxylase / 2-methoxy-6-polyprenylphenol 4-hydroxylase: 116252065.
6. 2-Methoxy-6-all-trans-polyprenyl-1,4-benzoquinol => 5-Methoxy-2-methyl-3-(all-trans-polyprenyl)benzene-1,4-diol. S-Adenosyl-L-methionine + 2-Methoxy-6-all-trans-polyprenyl-1,4-benzoquinol <=> S-Adenosyl-L-homocysteine + 5-Methoxy-2-methyl-3-(all-trans-polyprenyl)benzene-1,4-diol (R09737, EC 2.1.1.201). Catalysed by 2-methoxy-6-polyprenyl-1,4-benzoquinol methylase: 116261944.
7. 5-Methoxy-2-methyl-3-(all-trans-polyprenyl)benzene-1,4-diol <=> 2-Polyprenyl-3-methyl-6-methoxy-1,4-benzoquinone. Reaction R13456. No gene is listed for this step.
8. 2-Polyprenyl-3-methyl-6-methoxy-1,4-benzoquinone => 2-Polyprenyl-3-methyl-5-hydroxy-6-methoxy-1,4-benzoquinone. Reaction R13408. No gene is listed for this step.
9. 2-Polyprenyl-3-methyl-5-hydroxy-6-methoxy-1,4-benzoquinone <=> Ubiquinone. 2-Polyprenyl-3-methyl-5-hydroxy-6-methoxy-1,4-benzoquinone + S-Adenosyl-L-methionine <=> Ubiquinone + S-Adenosyl-L-homocysteine (R08781, EC 2.1.1.64). Catalysed by polyprenyldihydroxybenzoate methyltransferase / 3-demethylubiquinol 3-O-methyltransferase: 116247904.

Further reactions
  Phylloquinone => Phylloquinol. Phylloquinone + NADH + H+ <=> Phylloquinol + NAD+ (R03816, EC 1.6.5.2). Catalysed by NAD(P)H dehydrogenase (quinone): 116250159, 116263505, 116256029, 116256930, 116246415.
  Menaquinone => Menaquinol. Menaquinone + H+ + NADH <=> Menaquinol + NAD+ (R02964, EC 1.6.5.2). Catalysed by NAD(P)H dehydrogenase (quinone): 116250159, 116263505, 116256029, 116256930, 116246415.
  L-Tyrosine => 3-(4-Hydroxyphenyl)pyruvate. L-Tyrosine + 2-Oxoglutarate <=> 3-(4-Hydroxyphenyl)pyruvate + L-Glutamate (R00734, EC 2.6.1.5). Catalysed by tyrosine aminotransferase: 116245653.
  3-(4-Hydroxyphenyl)pyruvate => Homogentisate. 3-(4-Hydroxyphenyl)pyruvate + Oxygen <=> Homogentisate + CO2 (R02521, EC 1.13.11.27). Catalysed by 4-hydroxyphenylpyruvate dioxygenase: 116267668.
  3-(4-Hydroxyphenyl)pyruvate => (R)-3-(4-Hydroxyphenyl)lactate. (R)-3-(4-Hydroxyphenyl)lactate + NAD+ <=> 3-(4-Hydroxyphenyl)pyruvate + NADH + H+ (R03337, EC 1.1.1.237). Catalysed by hydroxyphenylpyruvate reductase: 116255569.
  4-Coumarate => p-Coumaroyl-CoA. ATP + 4-Coumarate + CoA <=> AMP + Diphosphate + p-Coumaroyl-CoA (R01616, EC 6.2.1.12). Catalysed by 4-coumarate--CoA ligase: 116249613, 116250614, 116252471, 116265998, 116266048, 116248608.
  3-(4-Hydroxyphenyl)pyruvate => (R)-3-(4-Hydroxyphenyl)lactate. (R)-3-(4-Hydroxyphenyl)lactate + NADP+ <=> 3-(4-Hydroxyphenyl)pyruvate + NADPH + H+ (R03339, EC 1.1.1.237). Catalysed by hydroxyphenylpyruvate reductase: 116255569.
  2-Hexaprenyl-3-methyl-5-hydroxy-6-methoxy-1,4-benzoquinone => Ubiquinone. 2-Hexaprenyl-3-methyl-5-hydroxy-6-methoxy-1,4-benzoquinone + S-Adenosyl-L-methionine <=> Ubiquinone-6 + S-Adenosyl-L-homocysteine (R02175, EC 2.1.1.64). Catalysed by polyprenyldihydroxybenzoate methyltransferase / 3-demethylubiquinol 3-O-methyltransferase: 116247904.
  trans-Cinnamate => 4-Coumarate. trans-Cinnamate + [Reduced NADPH---hemoprotein reductase] + Oxygen <=> 4-Coumarate + [Oxidized NADPH---hemoprotein reductase] + H2O (R02253, EC 1.14.14.91). Catalysed by trans-cinnamate 4-monooxygenase: 116262247, 116254902, 116267900.
  S-Adenosyl-L-methionine + 3-Demethylubiquinone-9 <=> S-Adenosyl-L-homocysteine + Ubiquinone-9 (R07235, EC 2.1.1.64). Catalysed by polyprenyldihydroxybenzoate methyltransferase / 3-demethylubiquinol 3-O-methyltransferase: 116247904.
  2-Polyprenyl-6-methoxyphenol + Oxygen <=> 2-Polyprenyl-6-methoxy-1,4-benzoquinone + H2O (R08773, EC 1.14.13.-). Catalysed by 4-hydroxy-3-polyprenylbenzoate 5-hydroxylase / 2-methoxy-6-polyprenylphenol 4-hydroxylase: 116252065.
  2-Polyprenyl-6-methoxy-1,4-benzoquinone + S-Adenosyl-L-methionine <=> 2-Polyprenyl-3-methyl-6-methoxy-1,4-benzoquinone + S-Adenosyl-L-homocysteine (R08774). Catalysed by 2-methoxy-6-polyprenyl-1,4-benzoquinol methylase: 116261944.

Modules complete in this genome
  Tocopherol/tocotorienol biosynthesis, homogentisate + phytyl/geranylgeranyl-PP => tocopherol/tocotorienol (M00112)
  Phylloquinone biosynthesis, chorismate (+ phytyl-PP) => phylloquinol (M00932)
  Plastoquinone biosynthesis, homogentisate + solanesyl-PP => plastoquinol (M00933)
